Sulfoquinovose metabolism - Argentina anserina (silverweed cinquefoil)
KEGG pathway aans00566
Organism: Argentina anserina (silverweed cinquefoil) (Eukaryotes > Plants > Eudicots > Rose family)
The steps and any description are KEGG's general ones. This genome's genes are matched to them by orthology.
Only part of this genome's gene assignments is listed here.

## Sulfoquinovosyldiacylglycerol (SQDG) biosynthesis, glucose-1P => SQDG (module M01048, complete in this genome)
1) D-Glucose 1-phosphate => UDP-glucose. UTP + D-Glucose 1-phosphate <=> Diphosphate + UDP-glucose (R00289, EC 2.7.7.9). Catalysed by UTP---glucose-1-phosphate uridylyltransferase: 126803400.
2) UDP-glucose => UDP-6-sulfoquinovose. UDP-glucose + Sulfite <=> UDP-6-sulfoquinovose + H2O (R05775, EC 3.13.1.1). Catalysed by UDP-sulfoquinovose synthase: 126785213.
3) UDP-6-sulfoquinovose + 1,2-Diacyl-sn-glycerol => Sulfoquinovosyldiacylglycerol. UDP-6-sulfoquinovose + 1,2-Diacyl-sn-glycerol <=> Sulfoquinovosyldiacylglycerol + UDP (R06867). Catalysed by sulfoquinovosyltransferase: 126797977.

## Further reactions
  (2R)-3-Sulfolactate <=> 3-Sulfopyruvate. (2R)-3-Sulfolactate + NAD+ <=> 3-Sulfopyruvate + NADH + H+ (R07136, EC 1.1.1.37). Catalysed by malate dehydrogenase: 126782777, 126788183, 126794204.

## Modules complete in this genome
  Sulfoquinovosyldiacylglycerol (SQDG) biosynthesis, glucose-1P => SQDG (M01048)
